Organism: Beta vulgaris subsp. vulgaris
Source: MapMan bin assignment (MapMan store resource 534)

Genes assigned to this bin (1):
- bv7_170390_iege

MapMan bin: Vesicle trafficking > retrograde trafficking > Coat protein I (COPI) coatomer machinery > coat protein complex > cargo adaptor F-subcomplex > subunit zeta
Identifier: 22.2.1.1.4.4
Parent bin: Vesicle trafficking > retrograde trafficking > Coat protein I (COPI) coatomer machinery > coat protein complex > cargo adaptor F-subcomplex
